IMP biosynthesis via salvage pathway in Pantoea conspicua

Class: Purine metabolism. Proteins placed by automatic annotation (unreviewed entries).

Sub-pathway: IMP from hypoxanthine
Step 1 of 1: hypoxanthine phosphoribosyltransferase (EC 2.4.2.8). Genes: HA41_01625 (A0A1X1C2C0)
  GMP + diphosphate = guanine + 5-phospho-alpha-D-ribose 1-diphosphate [RHEA:25424]
  IMP + diphosphate = hypoxanthine + 5-phospho-alpha-D-ribose 1-diphosphate [RHEA:17973]

Sub-pathway: IMP from inosine
Step 1 of 1: inosine kinase (EC 2.7.1.73). Genes: gsk (HA41_14330, A0A1X1BTP4)
  inosine + ATP = IMP + ADP + H(+) [RHEA:21140]
  guanosine + ATP = GMP + ADP + H(+) [RHEA:27710]
